# Acylcarnitine 11-MethylHexadecanoylcarnitine (SMP0123648, PW125104)

Organism: Homo sapiens
Category: Metabolite Pathway / Metabolic

## Description
11-MethylHexadecanoylcarnitine is an acylcarnitine. The general role of acylcarnitines is to transport acyl-groups, organic acids and fatty acids, from the cytoplasm into the mitochondria so that they can be broken down to produce energy. As part of this process, 11-methylhexadecanoic acid is first transported into the cell via the long-chain fatty acid transport protein 1 (FATP1). Once inside the cell it undergoes a reaction to form an acyl-CoA derivative called 11-methylhexadecanoyl-CoA. This reaction is facilitated by the long-chain fatty-acid CoA ligase 1 protein, which adds a CoA moiety to appropriate acyl groups. Many acyl-CoA groups will then further react with other zwitterionic compounds such as carnitine (to form acylcarnitines) and amino acids (to form acyl amides). The carnitine needed to form acylcarnitines inside the cell is transported into the cell by the organic cation/carnitine transporter 2. In forming an acylcarnitine derivative, 11-methylhexadecanoyl-CoA reacts with L-carnitine to form 11-methylhexadecanoylcarnitine. This reaction is catalyzed by carnitine O-palmitoyltransferase. This enzyme resides in the mitochondrial outer membrane. While this reaction takes place, the 11-methylhexadecanoylcarnitine is moved into the mitochondrial intermembrane space. Following the reaction, the newly synthesized acylcarnitine is transported into the mitochondrial matrix by a mitochondrial carnitine/acylcarnitine carrier protein found in the mitochondrial inner membrane. Once in the matrix, 11-methylhexadecanoylcarnitine can react with the carnitine O-palmitoyltransferase 2 enzyme found in the mitochondrial inner membrane to once again form 11-methylhexadecanoyl-CoA and L-carnitine. 11-MethylHexadecanoyl-CoA then enters into the mitochondrial beta-oxidation pathway to form aceytl-CoA. Acetyl-CoA can go on to enter the TCA cycle, or it can react with L-carnitine to form L-acetylcarnitine in a reaction catalyzed by Carnitine O-acetyltransferase. This reaction can occur in both directions, and L-acetylcarnitine and CoA can react to form acetyl-CoA and L-carnitine in certain circumstances. Finally, acetyl-CoA in the cytosol can be catalyzed by acetyl-CoA carboxylase 1 to form malonyl-CoA, which inhibits the action of carnitine O-palmitoyltransferase 1, thereby preventing 11-methylhexadecanoylcarnitine from forming and thereby preventing it from being transported into the mitochondria.

## Reactions among these elements
1. Malonyl-CoA => Acetyl-CoA + Carbon dioxide; catalyst: Malonyl-CoA decarboxylase, mitochondrial (MLYCD)
2. Acetyl-CoA + L-Carnitine <=> L-Acetylcarnitine + Coenzyme A; catalyst: Carnitine O-acetyltransferase (CRAT)
3. L-Acetylcarnitine + L-Carnitine => Acetyl-CoA + Coenzyme A; catalyst: Carnitine O-acetyltransferase (CRAT)
4. Acetyl-CoA => Malonyl-CoA; catalyst: Acetyl-CoA carboxylase 1 (ACACA)

## Proteins
Carnitine O-palmitoyltransferase 1, liver isoform (CPT1A, P50416); Long-chain fatty acid transport protein 1 (SLC27A1, Q6PCB7); Mitochondrial carnitine/acylcarnitine carrier protein (SLC25A20, O43772); Long-chain-fatty-acid--CoA ligase 1 (ACSL1, P33121); Acetyl-CoA carboxylase 1 (ACACA, Q13085); Malonyl-CoA decarboxylase, mitochondrial (MLYCD, O95822); Carnitine O-palmitoyltransferase 2, mitochondrial (CPT2, P23786); Carnitine O-acetyltransferase (CRAT, P43155); Transporter

## Genes in the diagram
SLC22A5

## Compounds and other labels in the diagram
Acetyl-CoA; Adenosine monophosphate; Adenosine triphosphate; Biotin; Carbon dioxide; Coenzyme A; Fatty Acids; L-Acetylcarnitine; L-Carnitine; Magnesium; Malonyl-CoA; Manganese; Pyrophosphate

## References
PMID 1607358, PMID 8584017, PMID 14702039, PMID 12189492, PMID 7892212